One carbon pool by folate - Rahnella inusitata
KEGG pathway riu00670
Organism: Rahnella inusitata (Prokaryotes > Bacteria > Enterobacteria > Rahnella)
Derived from the reference map by orthology, which does not show that the pathway is active here.
Class: Metabolism > Metabolism of cofactors and vitamins

[Betaine biosynthesis, choline => betaine (module M00555, complete in this genome)]
1. Choline => Betaine aldehyde. Choline + Acceptor <=> Betaine aldehyde + Reduced acceptor (R01025, EC 1.1.99.1). Catalysed by choline dehydrogenase: betA (I2123_16935).
2. Betaine aldehyde => Betaine. Betaine aldehyde + NAD+ + H2O <=> Betaine + NADH + 2 H+ (R02565, EC 1.2.1.8). Catalysed by betaine-aldehyde dehydrogenase: betB (I2123_16940). Alternatively: Betaine aldehyde + NADP+ + H2O <=> Betaine + NADPH + 2 H+ (R02566, EC 1.2.1.8). Catalysed by betaine-aldehyde dehydrogenase: betB.

[C1-unit interconversion, prokaryotes (module M00140, partly present)]
1. Tetrahydrofolate <=> 5,10-Methylenetetrahydrofolate. 5,10-Methylenetetrahydrofolate + Glycine + H2O <=> Tetrahydrofolate + L-Serine (R00945, EC 2.1.2.1). Catalysed by glycine hydroxymethyltransferase: I2123_07100.
2. 5,10-Methylenetetrahydrofolate <=> 5,10-Methenyltetrahydrofolate. 5,10-Methylenetetrahydrofolate + NADP+ <=> 5,10-Methenyltetrahydrofolate + NADPH (R01220, EC 1.5.1.5). Catalysed by methylenetetrahydrofolate dehydrogenase (NADP+) / methenyltetrahydrofolate cyclohydrolase: folD (I2123_18190).
3. 5,10-Methenyltetrahydrofolate <=> 10-Formyltetrahydrofolate. 5,10-Methenyltetrahydrofolate + H2O <=> 10-Formyltetrahydrofolate + H+ (R01655, EC 3.5.4.9). Catalysed by methylenetetrahydrofolate dehydrogenase (NADP+) / methenyltetrahydrofolate cyclohydrolase: folD.
4. 10-Formyltetrahydrofolate <=> Tetrahydrofolate. Reaction R00943. No gene is listed for this step.

[Further reactions]
  L-Methionine => S-Adenosyl-L-methionine. Orthophosphate + Diphosphate + S-Adenosyl-L-methionine <=> ATP + L-Methionine + H2O (R00177, EC 2.5.1.6). Catalysed by S-adenosylmethionine synthetase: metK (I2123_19490).
  5-Methyltetrahydrofolate <=> Tetrahydrofolate. 5-Methyltetrahydrofolate + L-Homocysteine <=> Tetrahydrofolate + L-Methionine (R00946, EC 2.1.1.13). Catalysed by 5-methyltetrahydrofolate--homocysteine methyltransferase: metH (I2123_00195).
  Tetrahydrofolate <=> 5,10-Methylenetetrahydrofolate. [Protein]-S8-aminomethyldihydrolipoyllysine + Tetrahydrofolate <=> Dihydrolipoylprotein + 5,10-Methylenetetrahydrofolate + Ammonia (R04125, EC 2.1.2.10). Catalysed by glycine cleavage system T protein (aminomethyltransferase): gcvT (I2123_19360).
  5,10-Methylenetetrahydrofolate <=> Dihydrofolate. dUMP + 5,10-Methylenetetrahydrofolate <=> Dihydrofolate + dTMP (R02101, EC 2.1.1.45). Catalysed by thymidylate synthase: thyA (I2123_06140).
  Dihydrofolate <=> Tetrahydrofolate. Tetrahydrofolate + NAD+ <=> Dihydrofolate + NADH + H+ (R00936, EC 1.5.1.3). Catalysed by dihydrofolate reductase: folA (I2123_20385).
  Dihydrofolate <=> Tetrahydrofolate. Tetrahydrofolate + NADP+ <=> Dihydrofolate + NADPH + H+ (R00939, EC 1.5.1.3). Catalysed by dihydrofolate reductase: folA.
  5,10-Methylenetetrahydrofolate => 5-Methyltetrahydrofolate. 5-Methyltetrahydrofolate + NAD+ <=> 5,10-Methylenetetrahydrofolate + NADH + H+ (R07168, EC 1.5.1.54). Catalysed by methylenetetrahydrofolate reductase (NADH): metF (I2123_01130).
  5,10-Methenyltetrahydrofolate => Folinic acid. Folinic acid <=> 5,10-Methenyltetrahydrofolate + H2O (R02300, EC 2.1.2.10). Catalysed by glycine cleavage system T protein (aminomethyltransferase): gcvT.
  Folinic acid => 5,10-Methenyltetrahydrofolate. ATP + Folinic acid + H+ <=> ADP + Orthophosphate + 5,10-Methenyltetrahydrofolate (R02301, EC 6.3.3.2). Catalysed by 5-formyltetrahydrofolate cyclo-ligase: I2123_19395.
  5,10-Methenyltetrahydrofolate => Tetrahydrofolate. 5'-Phosphoribosylglycinamide + 5,10-Methenyltetrahydrofolate + H2O <=> 5'-Phosphoribosyl-N-formylglycinamide + Tetrahydrofolate (R04326, EC 2.1.2.2). Catalysed by phosphoribosylglycinamide formyltransferase 1: purN (I2123_18330).
  10-Formyltetrahydrofolate => Tetrahydrofolate. 10-Formyltetrahydrofolate + H2O <=> Formate + Tetrahydrofolate (R00944, EC 3.5.1.10). Catalysed by formyltetrahydrofolate deformylase: purU (I2123_14720).
  10-Formyltetrahydrofolate <=> Tetrahydrofolate. 10-Formyltetrahydrofolate + 5'-Phosphoribosylglycinamide <=> Tetrahydrofolate + 5'-Phosphoribosyl-N-formylglycinamide (R04325, EC 2.1.2.2). Catalysed by phosphoribosylglycinamide formyltransferase 1: purN.
  10-Formyltetrahydrofolate <=> Tetrahydrofolate. 10-Formyltetrahydrofolate + 1-(5'-Phosphoribosyl)-5-amino-4-imidazolecarboxamide <=> Tetrahydrofolate + 1-(5'-Phosphoribosyl)-5-formamido-4-imidazolecarboxamide (R04560, EC 2.1.2.3). Catalysed by phosphoribosylaminoimidazolecarboxamide formyltransferase / IMP cyclohydrolase: purH (I2123_00245).
  Folate => Tetrahydrofolate. Tetrahydrofolate + 2 NAD+ <=> Folate + 2 NADH + 2 H+ (R00937, EC 1.5.1.3). Catalysed by dihydrofolate reductase: folA.
  Folate => Tetrahydrofolate. Tetrahydrofolate + 2 NADP+ <=> Folate + 2 NADPH + 2 H+ (R00940, EC 1.5.1.3). Catalysed by dihydrofolate reductase: folA.
  Folate <=> Dihydrofolate. Dihydrofolate + NAD+ <=> Folate + NADH + H+ (R02235, EC 1.5.1.3). Catalysed by dihydrofolate reductase: folA.
  Folate <=> Dihydrofolate. Dihydrofolate + NADP+ <=> Folate + NADPH + H+ (R02236, EC 1.5.1.3). Catalysed by dihydrofolate reductase: folA.

[Other genes on the map]
  gcvP (I2123_19350): aminomethyl-transferring glycine dehydrogenase [K00281; EC 1.4.4.2]
  lpdA (I2123_20065): dihydrolipoyl dehydrogenase [K00382; EC 1.8.1.4]
  gcvH (I2123_19355): glycine cleavage system protein GcvH [K02437]

[Modules complete in this genome]
  Tetrahydrofolate biosynthesis, GTP => THF (M00126)
  Betaine biosynthesis, choline => betaine (M00555)
  Glycine cleavage system (M00621)
